One subsystem of AGORA2 Sneathia sanguinegens CCUG41628, a genome-scale metabolic model of Sneathia sanguinegens CCUG41628, version 2.01: 18 reactions and 4 genes.

1. Hydrolysis of L-alanyl-L-aspartate, EC 3.4.11.23
   L-alanyl-L-aspartate + H2O <=> L-alanine + L-aspartate  (cytosol)
   Genes: AWT65_RS00335 or AWT65_RS02930 or AWT65_RS04425 or AWT65_RS00025

2. Hydrolysis of L-alanyl-L-glutamine, EC 3.4.11.23
   L-alanyl-L-glutamine + H2O <=> L-alanine + L-glutamine  (cytosol)
   Genes: AWT65_RS00335 or AWT65_RS02930 or AWT65_RS04425 or AWT65_RS00025

3. Hydrolysis of L-alanyl-L-glutamate, EC 3.4.11.23
   L-alanyl-L-glutamate + H2O <=> L-alanine + L-glutamate  (cytosol)
   Genes: AWT65_RS00335 or AWT65_RS02930 or AWT65_RS04425 or AWT65_RS00025

4. Hydrolysis of L-alanylglycine, EC 3.4.11.23
   L-alanylglycine + H2O <=> L-alanine + Glycine  (cytosol)
   Genes: AWT65_RS00335 or AWT65_RS02930 or AWT65_RS04425 or AWT65_RS00025

5. Hydrolysis of L-alanyl-L-histidine, EC 3.4.11.23
   L-alanyl-L-histidine + H2O <=> L-alanine + L-histidine  (cytosol)
   Genes: AWT65_RS00335 or AWT65_RS02930 or AWT65_RS04425 or AWT65_RS00025

6. Hydrolysis of L-alanyl-L-leucine, EC 3.4.11.23
   L-alanyl-L-leucine + H2O <=> L-alanine + L-leucine  (cytosol)
   Genes: AWT65_RS00335 or AWT65_RS02930 or AWT65_RS04425 or AWT65_RS00025

7. Hydrolysis of L-alanyl-L-threonine, EC 3.4.11.23
   L-alanyl-L-threonine + H2O <=> L-alanine + L-threonine  (cytosol)
   Genes: AWT65_RS00335 or AWT65_RS02930 or AWT65_RS04425 or AWT65_RS00025

8. Hydrolysis of L-methionyl-L-alanine, EC 3.4.11.23
   H2O + L-methionyl-L-alanine <=> L-alanine + L-methionine  (cytosol)
   Genes: AWT65_RS00335 or AWT65_RS02930 or AWT65_RS04425 or AWT65_RS00025

9. Hydrolysis of Glycyl-L-methionine, EC 3.4.11.23
   Glycyl-L-methionine + H2O <=> Glycine + L-methionine  (cytosol)
   Genes: AWT65_RS00335 or AWT65_RS02930 or AWT65_RS04425 or AWT65_RS00025

10. Hydrolysis of Glycyl-L-asparagine, EC 3.4.11.23
   Glycyl-L-asparagine + H2O <=> L-asparagine + Glycine  (cytosol)
   Genes: AWT65_RS00335 or AWT65_RS02930 or AWT65_RS04425 or AWT65_RS00025

11. Hydrolysis of Glycyl-L-aspartate, EC 3.4.11.23
   Glycyl-L-aspartate + H2O <=> L-aspartate + Glycine  (cytosol)
   Genes: AWT65_RS00335 or AWT65_RS02930 or AWT65_RS04425 or AWT65_RS00025

12. Hydrolysis of Glycyl-L-glutamine, EC 3.4.11.23
   Glycyl-L-glutamine + H2O <=> L-glutamine + Glycine  (cytosol)
   Genes: AWT65_RS00335 or AWT65_RS02930 or AWT65_RS04425 or AWT65_RS00025

13. Hydrolysis of Glycyl-L-glutamate, EC 3.4.11.23
   Glycyl-L-glutamate + H2O <=> L-glutamate + Glycine  (cytosol)
   Genes: AWT65_RS00335 or AWT65_RS02930 or AWT65_RS04425 or AWT65_RS00025

14. Hydrolysis of Glycylleucine, EC 3.4.11.2
   Glycylleucine + H2O <=> Glycine + L-leucine  (cytosol)
   Genes: AWT65_RS00335 or AWT65_RS02930 or AWT65_RS04425 or AWT65_RS00025

15. Hydrolysis of Glycylphenylalanine, EC 3.4.11.2
   Glycylphenylalanine + H2O <=> Glycine + L-phenylalanine  (cytosol)
   Genes: AWT65_RS00335 or AWT65_RS02930 or AWT65_RS04425 or AWT65_RS00025

16. Hydrolysis of Prolylglycine, EC 3.4.13.18
   Glycylproline + H2O <=> Glycine + L-proline  (cytosol)
   Genes: AWT65_RS00335 or AWT65_RS02930 or AWT65_RS04425 or AWT65_RS00025

17. Hydrolysis of Glycyl-L-tyrosine, EC 3.4.11.23
   Glycyl-L-tyrosine + H2O <=> Glycine + L-tyrosine  (cytosol)
   Genes: AWT65_RS00335 or AWT65_RS02930 or AWT65_RS04425 or AWT65_RS00025

18. Gly-Cys aminopeptidase
   Gly-Cys + H2O => L-cysteine + Glycine  (cytosol)
   Genes: AWT65_RS00335 or AWT65_RS02930 or AWT65_RS04425 or AWT65_RS00025

Subsystem: Peptide metabolism